ecModel_batch_improved (Yeast-Species-GEMs, ec_Lachancea_fermentati_GEM): Reactions with no subsystem (part 8 of 18)
Organism: Lachancea fermentati
3516 reactions and 670 genes.

reaction | equation | compartment | EC | gene rule | PMID
phosphatidyl-L-serine (1-18:0, 2-16:1) transport, ER membrane-Golgi membrane (arm) | phosphatidyl-L-serine (1-18:0, 2-16:1) → pmet_r_3815 | endoplasmic reticulum membrane | - | A0A1G4M806_LACFM or A0A1G4MDN7_LACFM | -
phosphatidyl-L-serine (1-18:0, 2-16:1) transport, ER membrane-Golgi membrane (No2) | 1.0288e-10 prot_A0A1G4MDN7 [cytoplasm] + pmet_r_3815 [endoplasmic reticulum membrane] → phosphatidyl-L-serine (1-18:0, 2-16:1) [Golgi membrane] | several | - | A0A1G4MDN7_LACFM | -
phosphatidyl-L-serine (1-18:0, 2-16:1) transport, ER membrane-cell envelope (No1) | phosphatidyl-L-serine (1-18:0, 2-16:1) [endoplasmic reticulum membrane] + 1.0288e-10 prot_A0A1G4M806 [cytoplasm] → phosphatidyl-L-serine (1-18:0, 2-16:1) [cell envelope] | several | - | A0A1G4M806_LACFM | -
phosphatidyl-L-serine (1-18:0, 2-16:1) transport, ER membrane-cell envelope (reversible) (No1) | phosphatidyl-L-serine (1-18:0, 2-16:1) [cell envelope] + 1.0288e-10 prot_A0A1G4M806 [cytoplasm] → phosphatidyl-L-serine (1-18:0, 2-16:1) [endoplasmic reticulum membrane] | several | - | A0A1G4M806_LACFM | -
phosphatidyl-L-serine (1-18:0, 2-16:1) transport, ER membrane-Golgi membrane (reversible) (No2) | 1.0288e-10 prot_A0A1G4MDN7 [cytoplasm] + pmet_r_3815_REV [Golgi membrane] → phosphatidyl-L-serine (1-18:0, 2-16:1) [endoplasmic reticulum membrane] | several | - | A0A1G4MDN7_LACFM | -
phosphatidyl-L-serine (1-18:1, 2-16:1) transport, ER membrane-Golgi membrane (No1) | 1.0288e-10 prot_A0A1G4M806 [cytoplasm] + pmet_r_3816 [endoplasmic reticulum membrane] → phosphatidyl-L-serine (1-18:1, 2-16:1) [Golgi membrane] | several | - | A0A1G4M806_LACFM | -
phosphatidyl-L-serine (1-18:1, 2-16:1) transport, ER membrane-Golgi membrane (reversible) (arm) | phosphatidyl-L-serine (1-18:1, 2-16:1) → pmet_r_3816_REV | Golgi membrane | - | A0A1G4M806_LACFM or A0A1G4MDN7_LACFM | -
phosphatidyl-L-serine (1-18:1, 2-16:1) transport, ER membrane-Golgi membrane (reversible) (No1) | 1.0288e-10 prot_A0A1G4M806 [cytoplasm] + pmet_r_3816_REV [Golgi membrane] → phosphatidyl-L-serine (1-18:1, 2-16:1) [endoplasmic reticulum membrane] | several | - | A0A1G4M806_LACFM | -
phosphatidyl-L-serine (1-18:1, 2-16:1) [endoplasmic reticulum membrane] SLIME rxn | phosphatidyl-L-serine (1-18:1, 2-16:1) [endoplasmic reticulum membrane] → 0.760002 phosphatidyl-L-serine backbone [endoplasmic reticulum membrane] + 0.254413 C16:1 chain [cytoplasm] + 0.282467 C18:1 chain [cytoplasm] | several | - | - | -
phosphatidyl-L-serine (1-18:1, 2-16:1) transport, ER membrane-mitochondrial membrane | phosphatidyl-L-serine (1-18:1, 2-16:1) [endoplasmic reticulum membrane] → phosphatidyl-L-serine (1-18:1, 2-16:1) [mitochondrial membrane] | several | - | - | -
phosphatidyl-L-serine (1-18:1, 2-16:1) transport, ER membrane-mitochondrial membrane (reversible) | phosphatidyl-L-serine (1-18:1, 2-16:1) [mitochondrial membrane] → phosphatidyl-L-serine (1-18:1, 2-16:1) [endoplasmic reticulum membrane] | several | - | - | -
phosphatidyl-L-serine (1-18:1, 2-16:1) transport, ER membrane-vacuolar membrane | phosphatidyl-L-serine (1-18:1, 2-16:1) [endoplasmic reticulum membrane] → phosphatidyl-L-serine (1-18:1, 2-16:1) [vacuolar membrane] | several | - | - | -
phosphatidyl-L-serine (1-18:1, 2-16:1) transport, ER membrane-vacuolar membrane (reversible) | phosphatidyl-L-serine (1-18:1, 2-16:1) [vacuolar membrane] → phosphatidyl-L-serine (1-18:1, 2-16:1) [endoplasmic reticulum membrane] | several | - | - | -
phosphatidyl-L-serine (1-18:1, 2-16:1) transport, ER membrane-Golgi membrane (arm) | phosphatidyl-L-serine (1-18:1, 2-16:1) → pmet_r_3816 | endoplasmic reticulum membrane | - | A0A1G4M806_LACFM or A0A1G4MDN7_LACFM | -
phosphatidyl-L-serine (1-18:1, 2-16:1) transport, ER membrane-Golgi membrane (No2) | 1.0288e-10 prot_A0A1G4MDN7 [cytoplasm] + pmet_r_3816 [endoplasmic reticulum membrane] → phosphatidyl-L-serine (1-18:1, 2-16:1) [Golgi membrane] | several | - | A0A1G4MDN7_LACFM | -
phosphatidyl-L-serine (1-18:1, 2-16:1) transport, ER membrane-cell envelope (No1) | phosphatidyl-L-serine (1-18:1, 2-16:1) [endoplasmic reticulum membrane] + 1.0288e-10 prot_A0A1G4M806 [cytoplasm] → phosphatidyl-L-serine (1-18:1, 2-16:1) [cell envelope] | several | - | A0A1G4M806_LACFM | -
phosphatidyl-L-serine (1-18:1, 2-16:1) transport, ER membrane-cell envelope (reversible) (No1) | phosphatidyl-L-serine (1-18:1, 2-16:1) [cell envelope] + 1.0288e-10 prot_A0A1G4M806 [cytoplasm] → phosphatidyl-L-serine (1-18:1, 2-16:1) [endoplasmic reticulum membrane] | several | - | A0A1G4M806_LACFM | -
phosphatidyl-L-serine (1-18:1, 2-16:1) transport, ER membrane-Golgi membrane (reversible) (No2) | 1.0288e-10 prot_A0A1G4MDN7 [cytoplasm] + pmet_r_3816_REV [Golgi membrane] → phosphatidyl-L-serine (1-18:1, 2-16:1) [endoplasmic reticulum membrane] | several | - | A0A1G4MDN7_LACFM | -
phosphatidyl-L-serine (1-16:0, 2-18:1) transport, ER membrane-Golgi membrane (No1) | 1.0288e-10 prot_A0A1G4M806 [cytoplasm] + pmet_r_3817 [endoplasmic reticulum membrane] → phosphatidyl-L-serine (1-16:0, 2-18:1) [Golgi membrane] | several | - | A0A1G4M806_LACFM | -
phosphatidyl-L-serine (1-16:0, 2-18:1) transport, ER membrane-Golgi membrane (reversible) (arm) | phosphatidyl-L-serine (1-16:0, 2-18:1) → pmet_r_3817_REV | Golgi membrane | - | A0A1G4M806_LACFM or A0A1G4MDN7_LACFM | -
phosphatidyl-L-serine (1-16:0, 2-18:1) transport, ER membrane-Golgi membrane (reversible) (No1) | 1.0288e-10 prot_A0A1G4M806 [cytoplasm] + pmet_r_3817_REV [Golgi membrane] → phosphatidyl-L-serine (1-16:0, 2-18:1) [endoplasmic reticulum membrane] | several | - | A0A1G4M806_LACFM | -
phosphatidyl-L-serine (1-16:0, 2-18:1) [endoplasmic reticulum membrane] SLIME rxn | phosphatidyl-L-serine (1-16:0, 2-18:1) [endoplasmic reticulum membrane] → 0.762018 phosphatidyl-L-serine backbone [endoplasmic reticulum membrane] + 0.256429 C16:0 chain [cytoplasm] + 0.282467 C18:1 chain [cytoplasm] | several | - | - | -
phosphatidyl-L-serine (1-16:0, 2-18:1) transport, ER membrane-mitochondrial membrane | phosphatidyl-L-serine (1-16:0, 2-18:1) [endoplasmic reticulum membrane] → phosphatidyl-L-serine (1-16:0, 2-18:1) [mitochondrial membrane] | several | - | - | -
phosphatidyl-L-serine (1-16:0, 2-18:1) transport, ER membrane-mitochondrial membrane (reversible) | phosphatidyl-L-serine (1-16:0, 2-18:1) [mitochondrial membrane] → phosphatidyl-L-serine (1-16:0, 2-18:1) [endoplasmic reticulum membrane] | several | - | - | -
phosphatidyl-L-serine (1-16:0, 2-18:1) transport, ER membrane-vacuolar membrane | phosphatidyl-L-serine (1-16:0, 2-18:1) [endoplasmic reticulum membrane] → phosphatidyl-L-serine (1-16:0, 2-18:1) [vacuolar membrane] | several | - | - | -
phosphatidyl-L-serine (1-16:0, 2-18:1) transport, ER membrane-vacuolar membrane (reversible) | phosphatidyl-L-serine (1-16:0, 2-18:1) [vacuolar membrane] → phosphatidyl-L-serine (1-16:0, 2-18:1) [endoplasmic reticulum membrane] | several | - | - | -
phosphatidyl-L-serine (1-16:0, 2-18:1) transport, ER membrane-Golgi membrane (arm) | phosphatidyl-L-serine (1-16:0, 2-18:1) → pmet_r_3817 | endoplasmic reticulum membrane | - | A0A1G4M806_LACFM or A0A1G4MDN7_LACFM | -
phosphatidyl-L-serine (1-16:0, 2-18:1) transport, ER membrane-Golgi membrane (No2) | 1.0288e-10 prot_A0A1G4MDN7 [cytoplasm] + pmet_r_3817 [endoplasmic reticulum membrane] → phosphatidyl-L-serine (1-16:0, 2-18:1) [Golgi membrane] | several | - | A0A1G4MDN7_LACFM | -
phosphatidyl-L-serine (1-16:0, 2-18:1) transport, ER membrane-cell envelope (No1) | phosphatidyl-L-serine (1-16:0, 2-18:1) [endoplasmic reticulum membrane] + 1.0288e-10 prot_A0A1G4M806 [cytoplasm] → phosphatidyl-L-serine (1-16:0, 2-18:1) [cell envelope] | several | - | A0A1G4M806_LACFM | -
phosphatidyl-L-serine (1-16:0, 2-18:1) transport, ER membrane-cell envelope (reversible) (No1) | phosphatidyl-L-serine (1-16:0, 2-18:1) [cell envelope] + 1.0288e-10 prot_A0A1G4M806 [cytoplasm] → phosphatidyl-L-serine (1-16:0, 2-18:1) [endoplasmic reticulum membrane] | several | - | A0A1G4M806_LACFM | -
phosphatidyl-L-serine (1-16:0, 2-18:1) transport, ER membrane-Golgi membrane (reversible) (No2) | 1.0288e-10 prot_A0A1G4MDN7 [cytoplasm] + pmet_r_3817_REV [Golgi membrane] → phosphatidyl-L-serine (1-16:0, 2-18:1) [endoplasmic reticulum membrane] | several | - | A0A1G4MDN7_LACFM | -
phosphatidyl-L-serine (1-16:1, 2-18:1) transport, ER membrane-Golgi membrane (No1) | 1.0288e-10 prot_A0A1G4M806 [cytoplasm] + pmet_r_3818 [endoplasmic reticulum membrane] → phosphatidyl-L-serine (1-16:1, 2-18:1) [Golgi membrane] | several | - | A0A1G4M806_LACFM | -
phosphatidyl-L-serine (1-16:1, 2-18:1) transport, ER membrane-Golgi membrane (reversible) (arm) | phosphatidyl-L-serine (1-16:1, 2-18:1) → pmet_r_3818_REV | Golgi membrane | - | A0A1G4M806_LACFM or A0A1G4MDN7_LACFM | -
phosphatidyl-L-serine (1-16:1, 2-18:1) transport, ER membrane-Golgi membrane (reversible) (No1) | 1.0288e-10 prot_A0A1G4M806 [cytoplasm] + pmet_r_3818_REV [Golgi membrane] → phosphatidyl-L-serine (1-16:1, 2-18:1) [endoplasmic reticulum membrane] | several | - | A0A1G4M806_LACFM | -
phosphatidyl-L-serine (1-16:1, 2-18:1) [endoplasmic reticulum membrane] SLIME rxn | phosphatidyl-L-serine (1-16:1, 2-18:1) [endoplasmic reticulum membrane] → 0.760002 phosphatidyl-L-serine backbone [endoplasmic reticulum membrane] + 0.254413 C16:1 chain [cytoplasm] + 0.282467 C18:1 chain [cytoplasm] | several | - | - | -
phosphatidyl-L-serine (1-16:1, 2-18:1) transport, ER membrane-mitochondrial membrane | phosphatidyl-L-serine (1-16:1, 2-18:1) [endoplasmic reticulum membrane] → phosphatidyl-L-serine (1-16:1, 2-18:1) [mitochondrial membrane] | several | - | - | -
phosphatidyl-L-serine (1-16:1, 2-18:1) transport, ER membrane-mitochondrial membrane (reversible) | phosphatidyl-L-serine (1-16:1, 2-18:1) [mitochondrial membrane] → phosphatidyl-L-serine (1-16:1, 2-18:1) [endoplasmic reticulum membrane] | several | - | - | -
phosphatidyl-L-serine (1-16:1, 2-18:1) transport, ER membrane-vacuolar membrane | phosphatidyl-L-serine (1-16:1, 2-18:1) [endoplasmic reticulum membrane] → phosphatidyl-L-serine (1-16:1, 2-18:1) [vacuolar membrane] | several | - | - | -
phosphatidyl-L-serine (1-16:1, 2-18:1) transport, ER membrane-vacuolar membrane (reversible) | phosphatidyl-L-serine (1-16:1, 2-18:1) [vacuolar membrane] → phosphatidyl-L-serine (1-16:1, 2-18:1) [endoplasmic reticulum membrane] | several | - | - | -
phosphatidyl-L-serine (1-16:1, 2-18:1) transport, ER membrane-Golgi membrane (arm) | phosphatidyl-L-serine (1-16:1, 2-18:1) → pmet_r_3818 | endoplasmic reticulum membrane | - | A0A1G4M806_LACFM or A0A1G4MDN7_LACFM | -
phosphatidyl-L-serine (1-16:1, 2-18:1) transport, ER membrane-Golgi membrane (No2) | 1.0288e-10 prot_A0A1G4MDN7 [cytoplasm] + pmet_r_3818 [endoplasmic reticulum membrane] → phosphatidyl-L-serine (1-16:1, 2-18:1) [Golgi membrane] | several | - | A0A1G4MDN7_LACFM | -
phosphatidyl-L-serine (1-16:1, 2-18:1) transport, ER membrane-cell envelope (No1) | phosphatidyl-L-serine (1-16:1, 2-18:1) [endoplasmic reticulum membrane] + 1.0288e-10 prot_A0A1G4M806 [cytoplasm] → phosphatidyl-L-serine (1-16:1, 2-18:1) [cell envelope] | several | - | A0A1G4M806_LACFM | -
phosphatidyl-L-serine (1-16:1, 2-18:1) transport, ER membrane-cell envelope (reversible) (No1) | phosphatidyl-L-serine (1-16:1, 2-18:1) [cell envelope] + 1.0288e-10 prot_A0A1G4M806 [cytoplasm] → phosphatidyl-L-serine (1-16:1, 2-18:1) [endoplasmic reticulum membrane] | several | - | A0A1G4M806_LACFM | -
phosphatidyl-L-serine (1-16:1, 2-18:1) transport, ER membrane-Golgi membrane (reversible) (No2) | 1.0288e-10 prot_A0A1G4MDN7 [cytoplasm] + pmet_r_3818_REV [Golgi membrane] → phosphatidyl-L-serine (1-16:1, 2-18:1) [endoplasmic reticulum membrane] | several | - | A0A1G4MDN7_LACFM | -
phosphatidyl-L-serine (1-18:0, 2-18:1) transport, ER membrane-Golgi membrane (No1) | 1.0288e-10 prot_A0A1G4M806 [cytoplasm] + pmet_r_3819 [endoplasmic reticulum membrane] → phosphatidyl-L-serine (1-18:0, 2-18:1) [Golgi membrane] | several | - | A0A1G4M806_LACFM | -
phosphatidyl-L-serine (1-18:0, 2-18:1) transport, ER membrane-Golgi membrane (reversible) (arm) | phosphatidyl-L-serine (1-18:0, 2-18:1) → pmet_r_3819_REV | Golgi membrane | - | A0A1G4M806_LACFM or A0A1G4MDN7_LACFM | -
phosphatidyl-L-serine (1-18:0, 2-18:1) transport, ER membrane-Golgi membrane (reversible) (No1) | 1.0288e-10 prot_A0A1G4M806 [cytoplasm] + pmet_r_3819_REV [Golgi membrane] → phosphatidyl-L-serine (1-18:0, 2-18:1) [endoplasmic reticulum membrane] | several | - | A0A1G4M806_LACFM | -
phosphatidyl-L-serine (1-18:0, 2-18:1) [endoplasmic reticulum membrane] SLIME rxn | phosphatidyl-L-serine (1-18:0, 2-18:1) [endoplasmic reticulum membrane] → 0.790072 phosphatidyl-L-serine backbone [endoplasmic reticulum membrane] + 0.284483 C18:0 chain [cytoplasm] + 0.282467 C18:1 chain [cytoplasm] | several | - | - | -
phosphatidyl-L-serine (1-18:0, 2-18:1) transport, ER membrane-mitochondrial membrane | phosphatidyl-L-serine (1-18:0, 2-18:1) [endoplasmic reticulum membrane] → phosphatidyl-L-serine (1-18:0, 2-18:1) [mitochondrial membrane] | several | - | - | -
phosphatidyl-L-serine (1-18:0, 2-18:1) transport, ER membrane-mitochondrial membrane (reversible) | phosphatidyl-L-serine (1-18:0, 2-18:1) [mitochondrial membrane] → phosphatidyl-L-serine (1-18:0, 2-18:1) [endoplasmic reticulum membrane] | several | - | - | -
phosphatidyl-L-serine (1-18:0, 2-18:1) transport, ER membrane-vacuolar membrane | phosphatidyl-L-serine (1-18:0, 2-18:1) [endoplasmic reticulum membrane] → phosphatidyl-L-serine (1-18:0, 2-18:1) [vacuolar membrane] | several | - | - | -
phosphatidyl-L-serine (1-18:0, 2-18:1) transport, ER membrane-vacuolar membrane (reversible) | phosphatidyl-L-serine (1-18:0, 2-18:1) [vacuolar membrane] → phosphatidyl-L-serine (1-18:0, 2-18:1) [endoplasmic reticulum membrane] | several | - | - | -
phosphatidyl-L-serine (1-18:0, 2-18:1) transport, ER membrane-Golgi membrane (arm) | phosphatidyl-L-serine (1-18:0, 2-18:1) → pmet_r_3819 | endoplasmic reticulum membrane | - | A0A1G4M806_LACFM or A0A1G4MDN7_LACFM | -
phosphatidyl-L-serine (1-18:0, 2-18:1) transport, ER membrane-Golgi membrane (No2) | 1.0288e-10 prot_A0A1G4MDN7 [cytoplasm] + pmet_r_3819 [endoplasmic reticulum membrane] → phosphatidyl-L-serine (1-18:0, 2-18:1) [Golgi membrane] | several | - | A0A1G4MDN7_LACFM | -
phosphatidyl-L-serine (1-18:0, 2-18:1) transport, ER membrane-cell envelope (No1) | phosphatidyl-L-serine (1-18:0, 2-18:1) [endoplasmic reticulum membrane] + 1.0288e-10 prot_A0A1G4M806 [cytoplasm] → phosphatidyl-L-serine (1-18:0, 2-18:1) [cell envelope] | several | - | A0A1G4M806_LACFM | -
phosphatidyl-L-serine (1-18:0, 2-18:1) transport, ER membrane-cell envelope (reversible) (No1) | phosphatidyl-L-serine (1-18:0, 2-18:1) [cell envelope] + 1.0288e-10 prot_A0A1G4M806 [cytoplasm] → phosphatidyl-L-serine (1-18:0, 2-18:1) [endoplasmic reticulum membrane] | several | - | A0A1G4M806_LACFM | -
phosphatidyl-L-serine (1-18:0, 2-18:1) transport, ER membrane-Golgi membrane (reversible) (No2) | 1.0288e-10 prot_A0A1G4MDN7 [cytoplasm] + pmet_r_3819_REV [Golgi membrane] → phosphatidyl-L-serine (1-18:0, 2-18:1) [endoplasmic reticulum membrane] | several | - | A0A1G4MDN7_LACFM | -
phosphatidyl-L-serine (1-18:1, 2-18:1) transport, ER membrane-Golgi membrane (No1) | 1.0288e-10 prot_A0A1G4M806 [cytoplasm] + pmet_r_3820 [endoplasmic reticulum membrane] → phosphatidyl-L-serine (1-18:1, 2-18:1) [Golgi membrane] | several | - | A0A1G4M806_LACFM | -
phosphatidyl-L-serine (1-18:1, 2-18:1) transport, ER membrane-Golgi membrane (reversible) (arm) | phosphatidyl-L-serine (1-18:1, 2-18:1) → pmet_r_3820_REV | Golgi membrane | - | A0A1G4M806_LACFM or A0A1G4MDN7_LACFM | -
phosphatidyl-L-serine (1-18:1, 2-18:1) transport, ER membrane-Golgi membrane (reversible) (No1) | 1.0288e-10 prot_A0A1G4M806 [cytoplasm] + pmet_r_3820_REV [Golgi membrane] → phosphatidyl-L-serine (1-18:1, 2-18:1) [endoplasmic reticulum membrane] | several | - | A0A1G4M806_LACFM | -
phosphatidyl-L-serine (1-18:1, 2-18:1) [endoplasmic reticulum membrane] SLIME rxn | phosphatidyl-L-serine (1-18:1, 2-18:1) [endoplasmic reticulum membrane] → 0.788056 phosphatidyl-L-serine backbone [endoplasmic reticulum membrane] + 0.564934 C18:1 chain [cytoplasm] | several | - | - | -
phosphatidyl-L-serine (1-18:1, 2-18:1) transport, ER membrane-mitochondrial membrane | phosphatidyl-L-serine (1-18:1, 2-18:1) [endoplasmic reticulum membrane] → phosphatidyl-L-serine (1-18:1, 2-18:1) [mitochondrial membrane] | several | - | - | -
phosphatidyl-L-serine (1-18:1, 2-18:1) transport, ER membrane-mitochondrial membrane (reversible) | phosphatidyl-L-serine (1-18:1, 2-18:1) [mitochondrial membrane] → phosphatidyl-L-serine (1-18:1, 2-18:1) [endoplasmic reticulum membrane] | several | - | - | -
phosphatidyl-L-serine (1-18:1, 2-18:1) transport, ER membrane-vacuolar membrane | phosphatidyl-L-serine (1-18:1, 2-18:1) [endoplasmic reticulum membrane] → phosphatidyl-L-serine (1-18:1, 2-18:1) [vacuolar membrane] | several | - | - | -
phosphatidyl-L-serine (1-18:1, 2-18:1) transport, ER membrane-vacuolar membrane (reversible) | phosphatidyl-L-serine (1-18:1, 2-18:1) [vacuolar membrane] → phosphatidyl-L-serine (1-18:1, 2-18:1) [endoplasmic reticulum membrane] | several | - | - | -
phosphatidyl-L-serine (1-18:1, 2-18:1) transport, ER membrane-Golgi membrane (arm) | phosphatidyl-L-serine (1-18:1, 2-18:1) → pmet_r_3820 | endoplasmic reticulum membrane | - | A0A1G4M806_LACFM or A0A1G4MDN7_LACFM | -
phosphatidyl-L-serine (1-18:1, 2-18:1) transport, ER membrane-Golgi membrane (No2) | 1.0288e-10 prot_A0A1G4MDN7 [cytoplasm] + pmet_r_3820 [endoplasmic reticulum membrane] → phosphatidyl-L-serine (1-18:1, 2-18:1) [Golgi membrane] | several | - | A0A1G4MDN7_LACFM | -
phosphatidyl-L-serine (1-18:1, 2-18:1) transport, ER membrane-cell envelope (No1) | phosphatidyl-L-serine (1-18:1, 2-18:1) [endoplasmic reticulum membrane] + 1.0288e-10 prot_A0A1G4M806 [cytoplasm] → phosphatidyl-L-serine (1-18:1, 2-18:1) [cell envelope] | several | - | A0A1G4M806_LACFM | -
phosphatidyl-L-serine (1-18:1, 2-18:1) transport, ER membrane-cell envelope (reversible) (No1) | phosphatidyl-L-serine (1-18:1, 2-18:1) [cell envelope] + 1.0288e-10 prot_A0A1G4M806 [cytoplasm] → phosphatidyl-L-serine (1-18:1, 2-18:1) [endoplasmic reticulum membrane] | several | - | A0A1G4M806_LACFM | -
phosphatidyl-L-serine (1-18:1, 2-18:1) transport, ER membrane-Golgi membrane (reversible) (No2) | 1.0288e-10 prot_A0A1G4MDN7 [cytoplasm] + pmet_r_3820_REV [Golgi membrane] → phosphatidyl-L-serine (1-18:1, 2-18:1) [endoplasmic reticulum membrane] | several | - | A0A1G4MDN7_LACFM | -
draw_prot_A0A1G4M812 | 54.1296 prot_pool → prot_A0A1G4M812 | cytoplasm | - | A0A1G4M812_LACFM | -
draw_prot_A0A1G4M847 | 57.3333 prot_pool → prot_A0A1G4M847 | cytoplasm | - | A0A1G4M847_LACFM | -
draw_prot_A0A1G4M849 | 44.3108 prot_pool → prot_A0A1G4M849 | cytoplasm | - | A0A1G4M849_LACFM | -
draw_prot_A0A1G4M852 | 36.5272 prot_pool → prot_A0A1G4M852 | cytoplasm | - | A0A1G4M852_LACFM | -
draw_prot_A0A1G4M869 | 216.404 prot_pool → prot_A0A1G4M869 | cytoplasm | - | A0A1G4M869_LACFM | -
draw_prot_A0A1G4M877 | 35.4002 prot_pool → prot_A0A1G4M877 | cytoplasm | - | A0A1G4M877_LACFM | -
draw_prot_A0A1G4M885 | 53.4289 prot_pool → prot_A0A1G4M885 | cytoplasm | - | A0A1G4M885_LACFM | -
draw_prot_A0A1G4M8B7 | 102.404 prot_pool → prot_A0A1G4M8B7 | cytoplasm | - | A0A1G4M8B7_LACFM | -
Calcium-transporting ATPase 2 (EC 3.6.3.8) (Golgi Ca(2+)-ATPase) (No1) | H2O [Golgi] + Ca(2+) [cytoplasm] + ATP [Golgi] + 7.8468e-07 prot_A0A1G4M8B7 [cytoplasm] → H+ [Golgi] + phosphate [Golgi] + Ca(2+) [Golgi] + ADP [Golgi] | several | - | A0A1G4M8B7_LACFM | -
draw_prot_A0A1G4M8D1 | 52.1639 prot_pool → prot_A0A1G4M8D1 | cytoplasm | - | A0A1G4M8D1_LACFM | -
draw_prot_A0A1G4M8D6 | 52.5621 prot_pool → prot_A0A1G4M8D6 | cytoplasm | - | A0A1G4M8D6_LACFM | -
draw_prot_A0A1G4M8D7 | 58.9661 prot_pool → prot_A0A1G4M8D7 | cytoplasm | - | A0A1G4M8D7_LACFM | -
draw_prot_A0A1G4M8D8 | 89.7187 prot_pool → prot_A0A1G4M8D8 | cytoplasm | - | A0A1G4M8D8_LACFM | -
draw_prot_A0A1G4M8E3 | 17.7651 prot_pool → prot_A0A1G4M8E3 | cytoplasm | - | A0A1G4M8E3_LACFM | -
draw_prot_A0A1G4M8I3 | 130.024 prot_pool → prot_A0A1G4M8I3 | cytoplasm | - | A0A1G4M8I3_LACFM | -
draw_prot_A0A1G4M8J6 | 24.8162 prot_pool → prot_A0A1G4M8J6 | cytoplasm | - | A0A1G4M8J6_LACFM | -
draw_prot_A0A1G4M8J9 | 61.3664 prot_pool → prot_A0A1G4M8J9 | cytoplasm | - | A0A1G4M8J9_LACFM | -
draw_prot_A0A1G4M8L7 | 104.403 prot_pool → prot_A0A1G4M8L7 | cytoplasm | - | A0A1G4M8L7_LACFM | -
Manganese-transporting ATPase 1 (EC 3.6.3.-) (No2) | pmet_r_4181 [cytoplasm] + 3.9683e-06 prot_A0A1G4M8L7 [cytoplasm] → ADP [cytoplasm] + H+ [cytoplasm] + phosphate [cytoplasm] + Mn(2+) [endoplasmic reticulum] | several | - | A0A1G4M8L7_LACFM | -
Manganese-transporting ATPase 1 (EC 3.6.3.-) (reversible) (arm) | ADP [cytoplasm] + H+ [cytoplasm] + phosphate [cytoplasm] + Mn(2+) [endoplasmic reticulum] → pmet_r_4181_REV [cytoplasm] | several | - | A0A1G4M8M8_LACFM or A0A1G4M8L7_LACFM | -
Manganese-transporting ATPase 1 (EC 3.6.3.-) (reversible) (No1) | 2.8842e-07 prot_A0A1G4M8M8 + pmet_r_4181_REV → ATP + H2O + Mn(2+) | cytoplasm | - | A0A1G4M8M8_LACFM | -
Mn(2+) transport (reversible) | H+ [cytoplasm] + Mn(2+) [cytoplasm] → H+ [extracellular] + Mn(2+) [extracellular] | several | - | A0A1G4M8R7_LACFM or A0A1G4MGP2_LACFM or A0A1G4MCW1_LACFM or A0A1G4MHF7_LACFM or A0A1G4M725_LACFM | -
Mn(2+) transport | H+ [extracellular] + Mn(2+) [extracellular] → H+ [cytoplasm] + Mn(2+) [cytoplasm] | several | - | A0A1G4M8R7_LACFM or A0A1G4MGP2_LACFM or A0A1G4MCW1_LACFM or A0A1G4MHF7_LACFM or A0A1G4M725_LACFM | -
Manganese-transporting ATPase 1 (EC 3.6.3.-) (arm) | ATP + H2O + Mn(2+) → pmet_r_4181 | cytoplasm | - | A0A1G4M8M8_LACFM or A0A1G4M8L7_LACFM | -
Manganese-transporting ATPase 1 (EC 3.6.3.-) (No1) | pmet_r_4181 [cytoplasm] + 7.8468e-07 prot_A0A1G4M8M8 [cytoplasm] → ADP [cytoplasm] + H+ [cytoplasm] + phosphate [cytoplasm] + Mn(2+) [endoplasmic reticulum] | several | - | A0A1G4M8M8_LACFM | -
Manganese-transporting ATPase 1 (EC 3.6.3.-) (reversible) (No2) | 8.1699e-06 prot_A0A1G4M8L7 + pmet_r_4181_REV → ATP + H2O + Mn(2+) | cytoplasm | - | A0A1G4M8L7_LACFM | -
draw_prot_A0A1G4M8L9 | 46.9893 prot_pool → prot_A0A1G4M8L9 | cytoplasm | - | A0A1G4M8L9_LACFM | -
draw_prot_A0A1G4M8M8 | 134.071 prot_pool → prot_A0A1G4M8M8 | cytoplasm | - | A0A1G4M8M8_LACFM | -
draw_prot_A0A1G4M8P5 | 12.256 prot_pool → prot_A0A1G4M8P5 | cytoplasm | - | A0A1G4M8P5_LACFM | -
draw_prot_A0A1G4M8P9 | 51.2645 prot_pool → prot_A0A1G4M8P9 | cytoplasm | - | A0A1G4M8P9_LACFM | -
draw_prot_A0A1G4M8Q1 | 41.2879 prot_pool → prot_A0A1G4M8Q1 | cytoplasm | - | A0A1G4M8Q1_LACFM | -
draw_prot_A0A1G4M8R1 | 181.769 prot_pool → prot_A0A1G4M8R1 | cytoplasm | - | A0A1G4M8R1_LACFM | -
draw_prot_A0A1G4M8U6 | 40.8936 prot_pool → prot_A0A1G4M8U6 | cytoplasm | - | A0A1G4M8U6_LACFM | -
draw_prot_A0A1G4M8W5 | 61.6239 prot_pool → prot_A0A1G4M8W5 | cytoplasm | - | A0A1G4M8W5_LACFM | -
draw_prot_A0A1G4M8Y5 | 13.4974 prot_pool → prot_A0A1G4M8Y5 | cytoplasm | - | A0A1G4M8Y5_LACFM | -
draw_prot_A0A1G4M8Y7 | 48.5489 prot_pool → prot_A0A1G4M8Y7 | cytoplasm | - | A0A1G4M8Y7_LACFM | -
draw_prot_A0A1G4M926 | 18.0101 prot_pool → prot_A0A1G4M926 | cytoplasm | - | A0A1G4M926_LACFM | -
3-hexaprenyl-4,5-dihydroxybenzoate hydroxylase (No1) | pmet_r_0043 + 1.3643e-05 prot_A0A1G4M926 → 3-hexaprenyl-4,5-dihydroxybenzoic acid | cytoplasm | - | A0A1G4M926_LACFM | -
3-hexaprenyl-4,5-dihydroxybenzoate transport | 3-hexaprenyl-4,5-dihydroxybenzoic acid [cytoplasm] → 3-hexaprenyl-4,5-dihydroxybenzoic acid [mitochondrion] | several | - | - | -
3-hexaprenyl-4,5-dihydroxybenzoate transport (reversible) | 3-hexaprenyl-4,5-dihydroxybenzoic acid [mitochondrion] → 3-hexaprenyl-4,5-dihydroxybenzoic acid [cytoplasm] | several | - | - | -
draw_prot_A0A1G4M928 | 39.5791 prot_pool → prot_A0A1G4M928 | cytoplasm | - | A0A1G4M928_LACFM | -
draw_prot_A0A1G4M956 | 104.369 prot_pool → prot_A0A1G4M956 | cytoplasm | - | A0A1G4M956_LACFM | -
draw_prot_A0A1G4M967 | 205.89 prot_pool → prot_A0A1G4M967 | cytoplasm | - | A0A1G4M967_LACFM | -
draw_prot_A0A1G4M992 | 111.636 prot_pool → prot_A0A1G4M992 | cytoplasm | - | A0A1G4M992_LACFM | -
draw_prot_A0A1G4M9A1 | 44.0715 prot_pool → prot_A0A1G4M9A1 | cytoplasm | - | A0A1G4M9A1_LACFM | -
draw_prot_A0A1G4M9D1 | 53.7906 prot_pool → prot_A0A1G4M9D1 | cytoplasm | - | A0A1G4M9D1_LACFM | -
draw_prot_A0A1G4M9J8 | 62.4582 prot_pool → prot_A0A1G4M9J8 | cytoplasm | - | A0A1G4M9J8_LACFM | -
draw_prot_A0A1G4M9K9 | 60.3016 prot_pool → prot_A0A1G4M9K9 | cytoplasm | - | A0A1G4M9K9_LACFM | -
draw_prot_A0A1G4M9L8 | 129.108 prot_pool → prot_A0A1G4M9L8 | cytoplasm | - | A0A1G4M9L8_LACFM | -
draw_prot_A0A1G4M9M1 | 39.3424 prot_pool → prot_A0A1G4M9M1 | cytoplasm | - | A0A1G4M9M1_LACFM | -
draw_prot_A0A1G4M9R0 | 68.3081 prot_pool → prot_A0A1G4M9R0 | cytoplasm | - | A0A1G4M9R0_LACFM | -
draw_prot_A0A1G4M9S9 | 12.5359 prot_pool → prot_A0A1G4M9S9 | cytoplasm | - | A0A1G4M9S9_LACFM | -
draw_prot_A0A1G4M9T0 | 45.948 prot_pool → prot_A0A1G4M9T0 | cytoplasm | - | A0A1G4M9T0_LACFM | -
draw_prot_A0A1G4M9T2 | 55.471 prot_pool → prot_A0A1G4M9T2 | cytoplasm | - | A0A1G4M9T2_LACFM | -
draw_prot_A0A1G4M9W3 | 45.9144 prot_pool → prot_A0A1G4M9W3 | cytoplasm | - | A0A1G4M9W3_LACFM | -
draw_prot_A0A1G4MA06 | 85.5217 prot_pool → prot_A0A1G4MA06 | cytoplasm | - | A0A1G4MA06_LACFM | -
draw_prot_A0A1G4MA09 | 18.6085 prot_pool → prot_A0A1G4MA09 | cytoplasm | - | A0A1G4MA09_LACFM | -
draw_prot_A0A1G4MA13 | 35.308 prot_pool → prot_A0A1G4MA13 | cytoplasm | - | A0A1G4MA13_LACFM | -
draw_prot_A0A1G4MA21 | 7.4574 prot_pool → prot_A0A1G4MA21 | cytoplasm | - | A0A1G4MA21_LACFM | -
draw_prot_A0A1G4MA37 | 73.3494 prot_pool → prot_A0A1G4MA37 | cytoplasm | - | A0A1G4MA37_LACFM | -
draw_prot_A0A1G4MA38 | 70.0491 prot_pool → prot_A0A1G4MA38 | cytoplasm | - | A0A1G4MA38_LACFM | -
draw_prot_A0A1G4MA43 | 53.9476 prot_pool → prot_A0A1G4MA43 | cytoplasm | - | A0A1G4MA43_LACFM | -
draw_prot_A0A1G4MA51 | 9.6205 prot_pool → prot_A0A1G4MA51 | cytoplasm | - | A0A1G4MA51_LACFM | -
draw_prot_A0A1G4MA57 | 42.9435 prot_pool → prot_A0A1G4MA57 | cytoplasm | - | A0A1G4MA57_LACFM | -
draw_prot_A0A1G4MA89 | 70.0951 prot_pool → prot_A0A1G4MA89 | cytoplasm | - | A0A1G4MA89_LACFM | -
draw_prot_A0A1G4MA93 | 45.946 prot_pool → prot_A0A1G4MA93 | cytoplasm | - | A0A1G4MA93_LACFM | -
draw_prot_A0A1G4MA97 | 24.9472 prot_pool → prot_A0A1G4MA97 | cytoplasm | - | A0A1G4MA97_LACFM | -
draw_prot_A0A1G4MAA9 | 59.5018 prot_pool → prot_A0A1G4MAA9 | cytoplasm | - | A0A1G4MAA9_LACFM | -
draw_prot_A0A1G4MAB2 | 114.627 prot_pool → prot_A0A1G4MAB2 | cytoplasm | - | A0A1G4MAB2_LACFM | -
draw_prot_A0A1G4MAC3 | 36.2529 prot_pool → prot_A0A1G4MAC3 | cytoplasm | - | A0A1G4MAC3_LACFM | -
draw_prot_A0A1G4MAD1 | 46.4479 prot_pool → prot_A0A1G4MAD1 | cytoplasm | - | A0A1G4MAD1_LACFM | -
draw_prot_A0A1G4MAD7 | 31.8971 prot_pool → prot_A0A1G4MAD7 | cytoplasm | - | A0A1G4MAD7_LACFM | -
draw_prot_A0A1G4MAE4 | 16.6786 prot_pool → prot_A0A1G4MAE4 | cytoplasm | - | A0A1G4MAE4_LACFM | -
draw_prot_A0A1G4MAF6 | 31.9275 prot_pool → prot_A0A1G4MAF6 | cytoplasm | - | A0A1G4MAF6_LACFM | -
draw_prot_A0A1G4MAH1 | 41.6015 prot_pool → prot_A0A1G4MAH1 | cytoplasm | - | A0A1G4MAH1_LACFM | -
draw_prot_A0A1G4MAJ9 | 38.3611 prot_pool → prot_A0A1G4MAJ9 | cytoplasm | - | A0A1G4MAJ9_LACFM | -
draw_prot_A0A1G4MAK8 | 34.4189 prot_pool → prot_A0A1G4MAK8 | cytoplasm | - | A0A1G4MAK8_LACFM | -
draw_prot_A0A1G4MAL4 | 53.8931 prot_pool → prot_A0A1G4MAL4 | cytoplasm | - | A0A1G4MAL4_LACFM | -
draw_prot_A0A1G4MAN0 | 97.9069 prot_pool → prot_A0A1G4MAN0 | cytoplasm | - | A0A1G4MAN0_LACFM | -
draw_prot_A0A1G4MAR8 | 34.9757 prot_pool → prot_A0A1G4MAR8 | cytoplasm | - | A0A1G4MAR8_LACFM | -
draw_prot_A0A1G4MAS0 | 35.7768 prot_pool → prot_A0A1G4MAS0 | cytoplasm | - | A0A1G4MAS0_LACFM | -
draw_prot_A0A1G4MAT2 | 37.4877 prot_pool → prot_A0A1G4MAT2 | cytoplasm | - | A0A1G4MAT2_LACFM | -
draw_prot_A0A1G4MAW0 | 28.5359 prot_pool → prot_A0A1G4MAW0 | cytoplasm | - | A0A1G4MAW0_LACFM | -
Cytochrome c apocytochrome-c-lyase (No2) | pmet_r_4152 [mitochondrion] + 4.1459e-08 prot_A0A1G4MAW0 [cytoplasm] → ferroheme b [mitochondrion] + Apocytochrome c [mitochondrion] | several | - | A0A1G4MAW0_LACFM | -
Cytochrome c apocytochrome-c-lyase (reversible) (arm) | ferroheme b + Apocytochrome c → pmet_r_4152_REV | mitochondrion | - | A0A1G4MC78_LACFM or A0A1G4MAW0_LACFM | -
Cytochrome c apocytochrome-c-lyase (reversible) (No1) | 4.1459e-08 prot_A0A1G4MC78 [cytoplasm] + pmet_r_4152_REV [mitochondrion] → Cytochrome c [mitochondrion] | several | - | A0A1G4MC78_LACFM | -
Cytochrome c apocytochrome-c-lyase (arm) | Cytochrome c → pmet_r_4152 | mitochondrion | - | A0A1G4MC78_LACFM or A0A1G4MAW0_LACFM | -
Cytochrome c apocytochrome-c-lyase (No1) | pmet_r_4152 [mitochondrion] + 4.1459e-08 prot_A0A1G4MC78 [cytoplasm] → ferroheme b [mitochondrion] + Apocytochrome c [mitochondrion] | several | - | A0A1G4MC78_LACFM | -
Cytochrome c apocytochrome-c-lyase (reversible) (No2) | 4.1459e-08 prot_A0A1G4MAW0 [cytoplasm] + pmet_r_4152_REV [mitochondrion] → Cytochrome c [mitochondrion] | several | - | A0A1G4MAW0_LACFM | -
draw_prot_A0A1G4MAY9 | 85.0449 prot_pool → prot_A0A1G4MAY9 | cytoplasm | - | A0A1G4MAY9_LACFM | -
draw_prot_A0A1G4MAZ9 | 21.7507 prot_pool → prot_A0A1G4MAZ9 | cytoplasm | - | A0A1G4MAZ9_LACFM | -
draw_prot_A0A1G4MB10 | 53.9902 prot_pool → prot_A0A1G4MB10 | cytoplasm | - | A0A1G4MB10_LACFM | -
draw_prot_A0A1G4MB32 | 76.1837 prot_pool → prot_A0A1G4MB32 | cytoplasm | - | A0A1G4MB32_LACFM | -
draw_prot_A0A1G4MB39 | 86.4895 prot_pool → prot_A0A1G4MB39 | cytoplasm | - | A0A1G4MB39_LACFM | -
draw_prot_A0A1G4MB86 | 46.4594 prot_pool → prot_A0A1G4MB86 | cytoplasm | - | A0A1G4MB86_LACFM | -
draw_prot_A0A1G4MBA6 | 24.9652 prot_pool → prot_A0A1G4MBA6 | cytoplasm | - | A0A1G4MBA6_LACFM | -
draw_prot_A0A1G4MBB4 | 16.7449 prot_pool → prot_A0A1G4MBB4 | cytoplasm | - | A0A1G4MBB4_LACFM | -
draw_prot_A0A1G4MBC0 | 136.637 prot_pool → prot_A0A1G4MBC0 | cytoplasm | - | A0A1G4MBC0_LACFM | -
Calcium-transporting ATPase 2 (EC 3.6.3.8) (Vacuolar Ca(2+)-ATPase) (No1) | H2O [vacuole] + Ca(2+) [cytoplasm] + ATP [vacuole] + 7.8468e-07 prot_A0A1G4MBC0 [cytoplasm] → H+ [vacuole] + phosphate [vacuole] + Ca(2+) [vacuole] + ADP [vacuole] | several | - | A0A1G4MBC0_LACFM | -
draw_prot_A0A1G4MBC6 | 29.8976 prot_pool → prot_A0A1G4MBC6 | cytoplasm | - | A0A1G4MBC6_LACFM | -
draw_prot_A0A1G4MBD6 | 37.0089 prot_pool → prot_A0A1G4MBD6 | cytoplasm | - | A0A1G4MBD6_LACFM | -
draw_prot_A0A1G4MBH4 | 29.3258 prot_pool → prot_A0A1G4MBH4 | cytoplasm | - | A0A1G4MBH4_LACFM | -
draw_prot_A0A1G4MBK6 | 74.1729 prot_pool → prot_A0A1G4MBK6 | cytoplasm | - | A0A1G4MBK6_LACFM | -
draw_prot_A0A1G4MBK7 | 45.2953 prot_pool → prot_A0A1G4MBK7 | cytoplasm | - | A0A1G4MBK7_LACFM | -
5-methylthioribose-1-phosphate isomerase (No1) | S-methyl-5-thio-alpha-D-ribose 1-phosphate + 1.6633e-08 prot_A0A1G4MBK7 → S-methyl-5-thio-D-ribulose 1-phosphate | cytoplasm | - | A0A1G4MBK7_LACFM | -
5-methylthioribose-1-phosphate isomerase (reversible) (No1) | S-methyl-5-thio-D-ribulose 1-phosphate + 1.6633e-08 prot_A0A1G4MBK7 → S-methyl-5-thio-alpha-D-ribose 1-phosphate | cytoplasm | - | A0A1G4MBK7_LACFM | -
draw_prot_A0A1G4MBM3 | 39.9645 prot_pool → prot_A0A1G4MBM3 | cytoplasm | - | A0A1G4MBM3_LACFM | -
draw_prot_A0A1G4MBN0 | 57.4597 prot_pool → prot_A0A1G4MBN0 | cytoplasm | - | A0A1G4MBN0_LACFM | -
draw_prot_A0A1G4MBP1 | 10.1515 prot_pool → prot_A0A1G4MBP1 | cytoplasm | - | A0A1G4MBP1_LACFM | -
draw_prot_A0A1G4MBR5 | 29.9752 prot_pool → prot_A0A1G4MBR5 | cytoplasm | - | A0A1G4MBR5_LACFM | -
draw_prot_A0A1G4MC27 | 54.339 prot_pool → prot_A0A1G4MC27 | cytoplasm | - | A0A1G4MC27_LACFM | -
draw_prot_A0A1G4MC48 | 6.9237 prot_pool → prot_A0A1G4MC48 | cytoplasm | - | A0A1G4MC48_LACFM | -
draw_prot_A0A1G4MC70 | 54.0864 prot_pool → prot_A0A1G4MC70 | cytoplasm | - | A0A1G4MC70_LACFM | -
draw_prot_A0A1G4MC78 | 31.1675 prot_pool → prot_A0A1G4MC78 | cytoplasm | - | A0A1G4MC78_LACFM | -
draw_prot_A0A1G4MC81 | 99.3762 prot_pool → prot_A0A1G4MC81 | cytoplasm | - | A0A1G4MC81_LACFM | -
draw_prot_A0A1G4MC97 | 149.911 prot_pool → prot_A0A1G4MC97 | cytoplasm | - | A0A1G4MC97_LACFM | -
phosphatidylethanolamine (1-16:0, 2-16:1) transport, Golgi membrane-ER membrane (No1) | pmet_r_3821 [Golgi membrane] + 1.0288e-10 prot_A0A1G4MC97 [cytoplasm] → phosphatidylethanolamine (1-16:0, 2-16:1) [endoplasmic reticulum membrane] | several | - | A0A1G4MC97_LACFM | -
phosphatidylethanolamine (1-16:0, 2-16:1) [endoplasmic reticulum membrane] SLIME rxn | phosphatidylethanolamine (1-16:0, 2-16:1) [endoplasmic reticulum membrane] → 0.689954 phosphatidylethanolamine backbone [endoplasmic reticulum membrane] + 0.256429 C16:0 chain [cytoplasm] + 0.254413 C16:1 chain [cytoplasm] | several | - | - | -
phosphatidylethanolamine transport, ER membrane-cytoplasm | phosphatidylethanolamine backbone [endoplasmic reticulum membrane] → phosphatidylethanolamine backbone [cytoplasm] | several | - | - | -
phosphatidylethanolamine transport, ER membrane-cytoplasm (reversible) | phosphatidylethanolamine backbone [cytoplasm] → phosphatidylethanolamine backbone [endoplasmic reticulum membrane] | several | - | - | -
phosphatidylethanolamine (1-16:0, 2-16:1) transport, ER membrane-lipid particle | phosphatidylethanolamine (1-16:0, 2-16:1) [endoplasmic reticulum membrane] → phosphatidylethanolamine (1-16:0, 2-16:1) [lipid particle] | several | - | - | -
phosphatidylethanolamine (1-16:0, 2-16:1) transport, ER membrane-lipid particle (reversible) | phosphatidylethanolamine (1-16:0, 2-16:1) [lipid particle] → phosphatidylethanolamine (1-16:0, 2-16:1) [endoplasmic reticulum membrane] | several | - | - | -
phosphatidylethanolamine (1-16:0, 2-16:1) transport, mitochondrial membrane-ER membrane (reversible) | phosphatidylethanolamine (1-16:0, 2-16:1) [endoplasmic reticulum membrane] → phosphatidylethanolamine (1-16:0, 2-16:1) [mitochondrial membrane] | several | - | - | -
phosphatidylethanolamine (1-16:0, 2-16:1) transport, mitochondrial membrane-ER membrane | phosphatidylethanolamine (1-16:0, 2-16:1) [mitochondrial membrane] → phosphatidylethanolamine (1-16:0, 2-16:1) [endoplasmic reticulum membrane] | several | - | - | -
phosphatidylethanolamine (1-16:0, 2-16:1) transport, vacuolar membrane-ER membrane (reversible) | phosphatidylethanolamine (1-16:0, 2-16:1) [endoplasmic reticulum membrane] → phosphatidylethanolamine (1-16:0, 2-16:1) [vacuolar membrane] | several | - | - | -
phosphatidylethanolamine (1-16:0, 2-16:1) transport, vacuolar membrane-ER membrane | phosphatidylethanolamine (1-16:0, 2-16:1) [vacuolar membrane] → phosphatidylethanolamine (1-16:0, 2-16:1) [endoplasmic reticulum membrane] | several | - | - | -
phosphatidylethanolamine (1-16:0, 2-16:1) transport, ER membrane-cell envelope (arm) | phosphatidylethanolamine (1-16:0, 2-16:1) → pmet_r_3885 | endoplasmic reticulum membrane | - | A0A1G4MC97_LACFM or A0A1G4MKF0_LACFM | -
phosphatidylethanolamine (1-16:0, 2-16:1) transport, ER membrane-cell envelope (No1) | 1.0288e-10 prot_A0A1G4MC97 [cytoplasm] + pmet_r_3885 [endoplasmic reticulum membrane] → phosphatidylethanolamine (1-16:0, 2-16:1) [cell envelope] | several | - | A0A1G4MC97_LACFM | -
phosphatidylethanolamine (1-16:0, 2-16:1) transport, ER membrane-cell envelope (reversible) (arm) | phosphatidylethanolamine (1-16:0, 2-16:1) → pmet_r_3885_REV | cell envelope | - | A0A1G4MC97_LACFM or A0A1G4MKF0_LACFM | -
phosphatidylethanolamine (1-16:0, 2-16:1) transport, ER membrane-cell envelope (reversible) (No1) | 1.0288e-10 prot_A0A1G4MC97 [cytoplasm] + pmet_r_3885_REV [cell envelope] → phosphatidylethanolamine (1-16:0, 2-16:1) [endoplasmic reticulum membrane] | several | - | A0A1G4MC97_LACFM | -
phosphatidylethanolamine (1-16:0, 2-16:1) transport, Golgi membrane-ER membrane (reversible) (arm) | phosphatidylethanolamine (1-16:0, 2-16:1) → pmet_r_3821_REV | endoplasmic reticulum membrane | - | A0A1G4MC97_LACFM or A0A1G4MKF0_LACFM | -
phosphatidylethanolamine (1-16:0, 2-16:1) transport, Golgi membrane-ER membrane (reversible) (No1) | 1.0288e-10 prot_A0A1G4MC97 [cytoplasm] + pmet_r_3821_REV [endoplasmic reticulum membrane] → phosphatidylethanolamine (1-16:0, 2-16:1) [Golgi membrane] | several | - | A0A1G4MC97_LACFM | -
phosphatidylethanolamine (1-16:0, 2-16:1) transport, Golgi membrane-ER membrane (arm) | phosphatidylethanolamine (1-16:0, 2-16:1) → pmet_r_3821 | Golgi membrane | - | A0A1G4MC97_LACFM or A0A1G4MKF0_LACFM | -
phosphatidylethanolamine (1-16:0, 2-16:1) transport, Golgi membrane-ER membrane (No2) | pmet_r_3821 [Golgi membrane] + 1.0288e-10 prot_A0A1G4MKF0 [cytoplasm] → phosphatidylethanolamine (1-16:0, 2-16:1) [endoplasmic reticulum membrane] | several | - | A0A1G4MKF0_LACFM | -
phosphatidylethanolamine (1-16:0, 2-16:1) transport, Golgi membrane-ER membrane (reversible) (No2) | 1.0288e-10 prot_A0A1G4MKF0 [cytoplasm] + pmet_r_3821_REV [endoplasmic reticulum membrane] → phosphatidylethanolamine (1-16:0, 2-16:1) [Golgi membrane] | several | - | A0A1G4MKF0_LACFM | -
phosphatidylethanolamine (1-16:0, 2-16:1) transport, ER membrane-cell envelope (reversible) (No2) | 1.0288e-10 prot_A0A1G4MKF0 [cytoplasm] + pmet_r_3885_REV [cell envelope] → phosphatidylethanolamine (1-16:0, 2-16:1) [endoplasmic reticulum membrane] | several | - | A0A1G4MKF0_LACFM | -